MapMan bin: Coenzyme metabolism > chlorophyll metabolism > chlorophyll biosynthesis > protochlorophyllide oxidoreductase (POR) activities
Species: Panicum hallii
Database: MapMan bin assignment (PLAZA 5.0)
Identifier: 7.13.1.4
Parent bin: Coenzyme metabolism > chlorophyll metabolism > chlorophyll biosynthesis
Child terms with annotated genes: Coenzyme metabolism > chlorophyll metabolism > chlorophyll biosynthesis > protochlorophyllide oxidoreductase (POR) activities > light-dependent POR (2); Coenzyme metabolism > chlorophyll metabolism > chlorophyll biosynthesis > protochlorophyllide oxidoreductase (POR) activities > light-dependent POR chaperone (CPP1) (3)

Coenzyme metabolism > chlorophyll metabolism > chlorophyll biosynthesis > protochlorophyllide oxidoreductase (POR) activities > light-dependent POR (2):
Pahal.7G339200 Pahal.9G205900

Coenzyme metabolism > chlorophyll metabolism > chlorophyll biosynthesis > protochlorophyllide oxidoreductase (POR) activities > light-dependent POR chaperone (CPP1) (3):
- Pahal.2G251800
- Pahal.6G196600
- Pahal.9G527700
